Na+-translocating Fd:NADH oxidoreductase in Dissulfurimicrobium hydrothermale Sh68

Genome GCF_022026155.1 (Other_Bacteria); 1 of 6 orthologous groups present.

- RnfC, Na+-translocating ferredoxin:NAD+ oxidoreductase  RNF, RnfC subunit (COG4656; EC 7.2.1.2): LGS26_RS08850 (WP_237888512.1, 344 aa)
Not found in this genome: RnfA (COG4657), RnfB (COG2878), RnfD (COG4658), RnfE (COG4660), RnfG (COG4659)
